Thiamine diphosphate biosynthesis in Halalkalibacter wakoensis JCM 9140

Class: Cofactor biosynthesis. Proteins placed by automatic annotation (unreviewed entries).

Sub-pathway: thiamine phosphate from 4-amino-2-methyl-5-diphosphomethylpyrimidine and 4-methyl-5-(2-phosphoethyl)-thiazole
Step 1 of 1: thiamine phosphate synthase (EC 2.5.1.3). Genes: thiE (JCM9140_730, W4PZ60)
  2-(2-carboxy-4-methylthiazol-5-yl)ethyl phosphate + 4-amino-2-methyl-5-(diphosphooxymethyl)pyrimidine + 2 H(+) = thiamine phosphate + CO2 + diphosphate [RHEA:47848]
  4-methyl-5-(2-phosphooxyethyl)-thiazole + 4-amino-2-methyl-5-(diphosphooxymethyl)pyrimidine + H(+) = thiamine phosphate + diphosphate [RHEA:22328]
  2-[(2R,5Z)-2-carboxy-4-methylthiazol-5(2H)-ylidene]ethyl phosphate + 4-amino-2-methyl-5-(diphosphooxymethyl)pyrimidine + 2 H(+) = thiamine phosphate + CO2 + diphosphate [RHEA:47844]

Sub-pathway: thiamine diphosphate from thiamine phosphate
Step 1 of 1: thiamine-phosphate kinase (EC 2.7.4.16). Genes: thiL (JCM9140_3405, W4Q5A6)
  thiamine phosphate + ATP = thiamine diphosphate + ADP [RHEA:15913]

Not placed at a step:
Member: glycine oxidase (EC 1.4.3.19). Genes: JCM9140_733 (W4PY60)
  glycine + O2 + H2O = glyoxylate + H2O2 + NH4(+) [RHEA:11532]
Member: tRNA uracil 4-sulfurtransferase (EC 2.8.1.4). Genes: thiI (JCM9140_1852, W4Q378)
  [ThiI sulfur-carrier protein]-S-sulfanyl-L-cysteine + a uridine in tRNA + 2 reduced [2Fe-2S]-[ferredoxin] + ATP + H(+) = [ThiI sulfur-carrier protein]-L-cysteine + a 4-thiouridine in tRNA + 2 oxidized [2Fe-2S]-[ferredoxin] + AMP + diphosphate [RHEA:24176]
  [ThiS sulfur-carrier protein]-C-terminal Gly-Gly-AMP + S-sulfanyl-L-cysteinyl-[cysteine desulfurase] + AH2 = [ThiS sulfur-carrier protein]-C-terminal-Gly-aminoethanethioate + L-cysteinyl-[cysteine desulfurase] + A + AMP + 2 H(+) [RHEA:43340]
Member: phosphomethylpyrimidine synthase (EC 4.1.99.17). Genes: thiC (JCM9140_487, W4PXZ8)
  5-amino-1-(5-phospho-beta-D-ribosyl)imidazole + S-adenosyl-L-methionine = 4-amino-2-methyl-5-(phosphooxymethyl)pyrimidine + CO + 5'-deoxyadenosine + formate + L-methionine + 3 H(+) [RHEA:24840]
Member: thiazole synthase (EC 2.8.1.10). Genes: thiG (JCM9140_732, W4PYL1), thiG (JCM9140_1589, W4Q0T3)
  [ThiS sulfur-carrier protein]-C-terminal-Gly-aminoethanethioate + 2-iminoacetate + 1-deoxy-D-xylulose 5-phosphate = [ThiS sulfur-carrier protein]-C-terminal Gly-Gly + 2-[(2R,5Z)-2-carboxy-4-methylthiazol-5(2H)-ylidene]ethyl phosphate + 2 H2O + H(+) [RHEA:26297]
Member: aminopyrimidine aminohydrolase (EC 3.5.99.2). Genes: JCM9140_1596 (W4Q2K3)
  4-amino-5-aminomethyl-2-methylpyrimidine + H2O = 4-amino-5-hydroxymethyl-2-methylpyrimidine + NH4(+) [RHEA:31799]
  thiamine + H2O = 5-(2-hydroxyethyl)-4-methylthiazole + 4-amino-5-hydroxymethyl-2-methylpyrimidine + H(+) [RHEA:17509]
